# Predicted complex FAM228A-RNF183-ZPR1
Organism: Homo sapiens
Complex Portal accession: CPX-18609

Components:
ZPR1 (Zinc finger protein ZPR1, UniProt O75312)
FAM228A (Protein FAM228A, UniProt Q86W67)
RNF183 (E3 ubiquitin-protein ligase RNF183, UniProt Q96D59)

hu.MAP: huMAP3_14941.1
Evidence: machine learning method evidence used in automatic assertion (ECO:0008004)